Purine nucleoside salvage in Methanobrevibacter oralis

Class: Purine metabolism. Proteins placed by automatic annotation (unreviewed entries).

Member: S-methyl-5'-thioinosine phosphorylase (EC 2.4.2.44). Genes: mtnP (MBORA_08060, A0A166BEZ5)
  S-methyl-5'-thioinosine + phosphate = 5-(methylsulfanyl)-alpha-D-ribose 1-phosphate + hypoxanthine [RHEA:30643]
